Glycolysis / Gluconeogenesis in Ensifer fredii
Subsystem of Sinorhizobium fredii CCBAU45436 (sshameer/Sorghum), a genome-scale metabolic model of Ensifer fredii. It holds 22 reactions and 27 genes.

1. glucose-1-phosphate adenylyltransferase, EC 2.7.7.27
   ATP + D-Glucose 1-phosphate => pyrophosphate + ADPglucose  (cytosol)
   Genes: COBRAProtein248 [AB395_00003204]
   KEGG R00948

2. glycogen synthase (ADPGlc), EC 2.4.1.21
   ADPglucose + glycogen n-1 => ADP + Glycogen C6H10O5  (cytosol)
   Genes: COBRAProtein249 [AB395_00003205] and COBRAProtein459 [AB395_00005927]

3. acetyl-CoA synthetase, EC 6.2.1.1
   ATP + H+ + CoA + Acetate => pyrophosphate + AMP + Acetyl-CoA  (cytosol)
   Genes: COBRAProtein497 [AB395_00006612]
   KEGG R00235

4. pyruvate dehydrogenase (dihydrolipoamide) reversible, EC 2.3.1.12
   CoA + S-Acetyldihydrolipoamide <=> Acetyl-CoA + Dihydrolipoamide (pyruvate dehydrogenase)  (cytosol)
   Genes: COBRAProtein35 [AB395_00001216]
   KEGG R02569

5. phosphotransacetylase, EC 2.3.1.8
   H+ + orthophosphate + Acetyl-CoA <=> CoA + Acetyl phosphate  (cytosol)
   Genes: COBRAProtein429 [AB395_00005523]
   KEGG R00230

6. acetate kinase, EC 2.7.2.1
   ATP + H+ + Acetate <=> ADP + Acetyl phosphate  (cytosol)
   Genes: COBRAProtein428 [AB395_00005522]
   KEGG R00315

7. pyruvate dehydrogenase (dihydrolipoamide dehydrogenase), EC 1.8.1.4
   NAD+ + Dihydrolipoamide (pyruvate dehydrogenase) => H+ + NADH + Lipoamide (pyruvate dehydrogenase)  (cytosol)
   Genes: COBRAProtein533 [AB395_000093]
   KEGG R01698

8. pyruvate dehydrogenase (lipoamide), EC 1.2.4.1
   H+ + Pyruvate + Lipoamide (pyruvate dehydrogenase) => CO2 + S-Acetyldihydrolipoamide  (cytosol)
   Genes: COBRAProtein33 [AB395_00001214] and COBRAProtein34 [AB395_00001215]
   KEGG R01699

9. malate dehydrogenase, EC 1.1.1.37
   NAD+ + L-Malate <=> H+ + NADH + Oxaloacetate  (cytosol)
   Genes: COBRAProtein279 [AB395_00003478]
   KEGG R00342

10. phosphoenolpyruvate synthase, EC 2.7.9.2
   ATP + H2O + Pyruvate => H+ + AMP + orthophosphate + Phosphoenolpyruvate  (cytosol)
   Genes: COBRAProtein501 [AB395_00006682]
   KEGG R00199

11. enolase, EC 4.2.1.11
   D-Glycerate 2-phosphate <=> H2O + Phosphoenolpyruvate  (cytosol)
   Genes: COBRAProtein32 [AB395_00001212]
   KEGG R00658

12. pyruvate carboxylase, EC 6.4.1.1
   ATP + Pyruvate + Bicarbonate => H+ + orthophosphate + ADP + Oxaloacetate  (cytosol)
   Genes: COBRAProtein310 [AB395_00003635]
   KEGG R00344

13. phosphoglycerate mutase, EC 5.4.2.1
   D-Glycerate 2-phosphate <=> 3-Phospho-D-glycerate  (cytosol)
   Genes: COBRAProtein345 [AB395_00003882]
   KEGG R01518

14. phosphoglycerate kinase, EC 2.7.2.3
   ATP + H+ + 3-Phospho-D-glycerate <=> ADP + 3-Phospho-D-glyceroyl phosphate  (cytosol)
   Genes: COBRAProtein232 [AB395_00003105]
   KEGG R01512

15. glyceraldehyde-3-phosphate dehydrogenase, EC 1.2.1.12
   NAD+ + orthophosphate + Glyceraldehyde 3-phosphate <=> NADH + 3-Phospho-D-glyceroyl phosphate  (cytosol)
   Genes: COBRAProtein231 [AB395_00003103]
   KEGG R01061

16. phosphoglucomutase, EC 5.4.2.2
   D-Glucose 1-phosphate <=> D-Glucose 6-phosphate  (cytosol)
   Genes: COBRAProtein250 [AB395_00003206]
   KEGG R00959

17. glucose-6-phosphate isomerase, EC 5.3.1.9
   D-Glucose 6-phosphate <=> D-Fructose 6-phosphate  (cytosol)
   Genes: COBRAProtein38 [AB395_0000124]
   KEGG R00771

18. phosphofructokinase, EC 2.7.1.90
   ATP + D-Fructose 6-phosphate => ADP + D-Fructose 1,6-bisphosphate  (cytosol)
   Genes: COBRAProtein147 [AB395_00002164]
   KEGG R00756

19. fructose-bisphosphatase, EC 3.1.3.11
   H2O + D-Fructose 1,6-bisphosphate => H+ + orthophosphate + D-Fructose 6-phosphate  (cytosol)
   Genes: COBRAProtein450 [AB395_00005827] or COBRAProtein245 [AB395_00003182]
   KEGG R00762

20. fructose-bisphosphate aldolase, EC 4.1.2.13
   D-Fructose 1,6-bisphosphate <=> Glyceraldehyde 3-phosphate + Dihydroxyacetone phosphate  (cytosol)
   Genes: COBRAProtein443 [AB395_00005738] or COBRAProtein426 [AB395_00005512] or COBRAProtein233 [AB395_00003106]
   KEGG R01068

21. triose-phosphate isomerase, EC 5.3.1.1
   Dihydroxyacetone phosphate <=> Glyceraldehyde 3-phosphate  (cytosol)
   Genes: COBRAProtein207 [AB395_00002659] or COBRAProtein394 [AB395_00004842]
   KEGG R01015

22. oxoglutarate dehydrogenase (dihydrolipoamide dehydrogenase), EC 1.8.1.4
   NAD+ + Dihydrolipoamide (oxoglutarate dehydrogenase) => H+ + NADH + Lipoamide (oxoglutarate dehydrogenase)  (cytosol)
   Genes: COBRAProtein533 [AB395_000093]
   KEGG R01698

Genes: COBRAProtein248, COBRAProtein497, COBRAProtein35, COBRAProtein38, COBRAProtein207, COBRAProtein394, COBRAProtein232, COBRAProtein428, COBRAProtein533, COBRAProtein249, COBRAProtein459, COBRAProtein450, COBRAProtein245, COBRAProtein429, COBRAProtein279, COBRAProtein443, COBRAProtein426, COBRAProtein233, COBRAProtein501, COBRAProtein310, COBRAProtein345, COBRAProtein32, COBRAProtein250, COBRAProtein33, COBRAProtein34, COBRAProtein231, COBRAProtein147